O-Antigen repeat unit biosynthesis - Actinobacillus pleuropneumoniae L20 (serotype 5b)
KEGG pathway apl00542
Organism: Actinobacillus pleuropneumoniae L20 (serotype 5b) (Prokaryotes > Bacteria > other Gammaproteobacteria > Actinobacillus)
Derived from the reference map by orthology, which does not show that the pathway is active here.
Class: Metabolism > Glycan biosynthesis and metabolism

[Genes]
- wecA (APL_1554): putative undecaprenyl-phosphate alpha-N-acetylglucosaminyl 1-phosphate transferase [K02851; EC 2.7.8.33, 2.7.8.35]
